Organism: Cohaesibacter gelatinilyticus. Proteins placed by automatic annotation (unreviewed entries).

Sub-pathway: 1-deoxy-D-xylulose 5-phosphate from D-glyceraldehyde 3-phosphate and pyruvate
Step 1 of 1: 1-deoxy-D-xylulose-5-phosphate synthase (EC 2.2.1.7). Genes: dxs (SAMN06265368_0377, A0A285NF80)
  D-glyceraldehyde 3-phosphate + pyruvate + H(+) = 1-deoxy-D-xylulose 5-phosphate + CO2 [RHEA:12605]

Pathway: 1-deoxy-D-xylulose 5-phosphate biosynthesis (metabolic intermediate biosynthesis) in Cohaesibacter gelatinilyticus.
